Polyketide sugar unit biosynthesis - Fluviicola taffensis
KEGG pathway fte00523
Organism: Fluviicola taffensis (Prokaryotes > Bacteria > Bacteroidota > Fluviicola)
Projected from a reference pathway through KEGG orthologs, so not all of it need apply to this organism.
Class: Metabolism > Metabolism of terpenoids and polyketides

dTDP-L-Rha biosynthesis, Glc-1P => dTDP-L-Rha (module M00793, complete in this genome):
1. D-Glucose 1-phosphate => dTDP-glucose. dTTP + D-Glucose 1-phosphate <=> Diphosphate + dTDP-glucose (R02328, EC 2.7.7.24). Catalysed by glucose-1-phosphate thymidylyltransferase: Fluta_0901, Fluta_1634.
2. dTDP-glucose => dTDP-4-oxo-6-deoxy-D-glucose. dTDP-glucose <=> dTDP-4-oxo-6-deoxy-D-glucose + H2O (R06513, EC 4.2.1.46). Catalysed by dTDP-glucose 4,6-dehydratase: Fluta_2060, Fluta_2070.
3. dTDP-4-oxo-6-deoxy-D-glucose <=> dTDP-4-dehydro-beta-L-rhamnose (R06514, EC 5.1.3.13). Catalysed by dTDP-4-dehydrorhamnose 3,5-epimerase: Fluta_2052.
4. dTDP-4-dehydro-beta-L-rhamnose => dTDP-L-rhamnose. dTDP-L-rhamnose + NADP+ <=> dTDP-4-dehydro-beta-L-rhamnose + NADPH + H+ (R02777, EC 1.1.1.133). Catalysed by dTDP-4-dehydrorhamnose reductase: Fluta_2146.

Compounds on the reference map, across all species:
D-Glucose 1-phosphate; dTDP-4-dehydro-beta-L-rhamnose; dTDP-glucose; dTDP-6-deoxy-beta-L-talose; dTDP-L-rhamnose; dTDP-4-amino-4,6-dideoxy-D-glucose; dTDP-D-glucuronate; dTDP-3,4-dioxo-2,6-dideoxy-D-glucose; dTDP-D-fucose; dTDP-4-dimethylamino-4,6-dideoxy-5-C-methyl-D-allose; dTDP-4-oxo-5-C-methyl-L-rhamnose; dTDP-4-amino-4,6-dideoxy-5-C-methyl-D-allose; dTDP-4-oxo-6-deoxy-D-glucose; dTDP-3-oxo-6-deoxy-D-glucose; dTDP-3-oxo-4,6-dideoxy-D-glucose; dTDP-3-amino-3,4,6-trideoxy-D-glucose; dTDP-D-desosamine; dTDP-6-deoxy-D-allose; dTDP-3-methyl-4-oxo-2,6-dideoxy-L-allose; dTDP-L-mycarose; Maltol; dTDP-L-megosamine; dTDP-L-olivose; dTDP-L-oleandrose; dTDP-4-oxo-2,6-dideoxy-D-glucose; dTDP-3-amino-3,6-dideoxy-D-glucose; dTDP-4-oxo-6-deoxy-D-allose; dTDP-4-oxo-2,6-dideoxy-L-mannose; dTDP-4-oxo-2,6-dideoxy-D-allose; dTDP-D-mycaminose; dTDP-3-amino-2,3,6-trideoxy-4-keto-D-glucose; dTDP-5-dimethyl-L-lyxose; dTDP-3-oxo-2,6-dideoxy-D-glucose; dTDP-2,6-dideoxy-D-kanosamine; dTDP-D-angolosamine; dTDP-4-oxo-2,3,6-trideoxy-D-glucose; dTDP-4-amino-2,3,4,6-tetradeoxy-D-glucose; dTDP-D-forosamine; dTDP-3-methyl-4-oxo-2,6-dideoxy-D-glucose; dTDP-3-amino-3,6-dideoxy-alpha-D-galactopyranose; dTDP-3-dimethylamino-3,6-dideoxy-alpha-D-galactopyranose; dTDP-3-dehydro-6-deoxy-alpha-D-galactopyranose; dTDP-3-acetamido-3,6-dideoxy-alpha-D-galactopyranose; dTDP-alpha-D-fucofuranose; dTDP-3-O-methyl-4-oxo-2,6-dideoxy-L-mannose; dTDP-3-N,N-dimethylamino-2,3,6-trideoxy-4-keto-D-glucose; dTDP-3-N,N-dimethylamino-4-oxo-2,3,6-trideoxy-L-allose; dTDP-4-hydroxyamino-4,6-dideoxy-alpha-D-glucose; dTDP-4-deoxy-4-thio-alpha-D-digitoxose; dTDP-3-O-methyl-beta-L-rhamnose; dTDP-4-oxo-alpha-D-xylose; dTDP-4-oxo-2-deoxy-alpha-D-pentos-2-ene; dTDP-4-oxo-2-deoxy-beta-L-xylose; dTDP-4-amino-2,4-dideoxy-beta-L-xylose; dTDP-4-methylamino-2,4-dideoxy-beta-L-xylose; dTDP-4-ethylamino-3-O-methyl-2,4-dideoxy-L-threo-pentopyranose; dTDP-3-methyl-4-oxo-alpha-D-ribopyranose; dTDP-madurosamine

Modules complete in this genome:
dTDP-L-Rha biosynthesis, Glc-1P => dTDP-L-Rha (M00793)

Related pathways:
Amino sugar and nucleotide sugar metabolism; Streptomycin biosynthesis
